Protein export - Pectobacterium carotovorum subsp. carotovorum PCC21
KEGG pathway pcc03060
Organism: Pectobacterium carotovorum subsp. carotovorum PCC21 (Prokaryotes > Bacteria > Enterobacteria > Pectobacterium)
Derived from the reference map by orthology, which does not show that the pathway is active here.
Class: Genetic Information Processing > Folding, sorting and degradation

The protein export is the active transport of proteins from the cytoplasm to the exterior of the cell, or to the periplasmic compartment in Gram-negative bacteria. The sec dependent pathway is the general protein export system that transports newly synthesized proteins into or across the cell membrane. The translocation channel is formed from a conserved trimeric membrane protein complex, called the Sec61/SecY complex. The twin-arginine translocation (Tat) pathway is another protein transport system that transports folded proteins in bacteria, archaea, and chloroplasts. Many Tat systems comprise three functionally different membrane proteins, TatA, TatB, and TatC, but TatA and TatE seem to have overlapping functions, with TatA having by far the more important role.

Genes:
  PCC21_037900: preprotein translocase, SecY subunit [K03076]
  PCC21_002050: preprotein translocase subunit SecE [K03073]
  PCC21_005950: preprotein translocase subunit SecG [K03075]
  PCC21_010540: protein-export membrane protein SecD [K03072]
  PCC21_010550: preprotein translocase subunit SecF [K03074]
  PCC21_010530: preprotein translocase subunit YajC [K03210]
  PCC21_042070: putative inner membrane protein translocase component YidC [K03217]
  PCC21_035780: preprotein translocase, SecA subunit [K03070; EC 7.4.2.8]
  PCC21_001610: protein-export protein SecB [K03071]
  PCC21_035790: SecA regulator SecM [K13301]
  PCC21_031930: signal recognition particle protein [K03106; EC 3.6.5.4]
  PCC21_041110: signal recognition particle-docking protein FtsY [K03110]
  PCC21_001850: sec-independent protein translocase [K03116]
  PCC21_001860: sec-independent protein translocase [K03117]
  PCC21_001870: twin-arginine protein translocation system subunit TatC [K03118]
  PCC21_011980: twin arginine translocase protein A [K03425]
  PCC21_031100: lsignal peptidase I [K03100; EC 3.4.21.89]
  PCC21_036480: lipoprotein signal peptidase [K03101; EC 3.4.23.36]
